Organism: Aspergillus leporis. Proteins placed by automatic annotation (unreviewed entries).

Member: UDP-N-acetylglucosamine--dolichyl-phosphate N-acetylglucosaminephosphotransferase (EC 2.7.8.15). Genes: BDV29DRAFT_60231 (A0A5N5WMJ1)
  a di-trans,poly-cis-dolichyl phosphate + UDP-N-acetyl-alpha-D-glucosamine = an N-acetyl-alpha-D-glucosaminyl-diphospho-di-trans,poly-cis-dolichol + UMP [RHEA:13289]
Member: dolichyldiphosphatase (EC 3.6.1.43). Genes: BDV29DRAFT_171980 (A0A5N5X3Y7)
  a di-trans,poly-cis-dolichyl diphosphate + H2O = a di-trans,poly-cis-dolichyl phosphate + phosphate + H(+) [RHEA:14385]
Member: dolichyl-phosphate-mannose--protein mannosyltransferase (EC 2.4.1.109). Genes: BDV29DRAFT_112543 (A0A5N5X301), BDV29DRAFT_168676 (A0A5N5X8J6)
  a di-trans,poly-cis-dolichyl beta-D-mannosyl phosphate + L-seryl-[protein] = 3-O-(alpha-D-mannosyl)-L-seryl-[protein] + a di-trans,poly-cis-dolichyl phosphate + H(+) [RHEA:17377]
  a di-trans,poly-cis-dolichyl beta-D-mannosyl phosphate + L-threonyl-[protein] = 3-O-(alpha-D-mannosyl)-L-threonyl-[protein] + a di-trans,poly-cis-dolichyl phosphate + H(+) [RHEA:53396]
Member: dolichyl-phosphate beta-D-mannosyltransferase (EC 2.4.1.83). Genes: BDV29DRAFT_196471 (A0A5N5WJE2)
  a di-trans,poly-cis-dolichyl phosphate + GDP-alpha-D-mannose = a di-trans,poly-cis-dolichyl beta-D-mannosyl phosphate + GDP [RHEA:21184]
Member: dolichyl-diphosphooligosaccharide--protein glycotransferase (EC 2.4.99.18). Genes: BDV29DRAFT_17587 (A0A5N5WWJ1)
  a di-trans,poly-cis-dolichyl diphosphooligosaccharide + L-asparaginyl-[protein] = N(4)-(oligosaccharide-(1->4)-N-acetyl-beta-D-glucosaminyl-(1->4)-N-acetyl-beta-D-glucosaminyl)-L-asparaginyl-[protein] + a di-trans,poly-cis-dolichyl diphosphate + H(+) [RHEA:22980]
Member: GDP-Man:Man1GlcNAc2-PP-dolichol alpha-1,3-mannosyltransferase (EC 2.4.1.132); GDP-Man:Man2GlcNAc2-PP-dolichol alpha-1,6-mannosyltransferase (EC 2.4.1.257). Genes: BDV29DRAFT_167730 (A0A5N5XAF4)
  a beta-D-Man-(1->4)-beta-D-GlcNAc-(1->4)-alpha-D-GlcNAc-diphospho-di-trans,poly-cis-dolichol + GDP-alpha-D-mannose = an alpha-D-Man-(1->3)-beta-D-Man-(1->4)-beta-D-GlcNAc-(1->4)-alpha-D-GlcNAc-diphospho-di-trans,poly-cis-dolichol + GDP + H(+) [RHEA:29515]
  an alpha-D-Man-(1->3)-beta-D-Man-(1->4)-beta-D-GlcNAc-(1->4)-alpha-D-GlcNAc-diphospho-di-trans,poly-cis-dolichol + GDP-alpha-D-mannose = an alpha-D-Man-(1->3)-[alpha-D-Man-(1->6)]-beta-D-Man-(1->4)-beta-D-GlcNAc-(1->4)-alpha-D-GlcNAc-diphospho-di-trans,poly-cis-dolichol + GDP + H(+) [RHEA:29519]
Member: GDP-Man:Man3GlcNAc2-PP-dolichol alpha-1,2-mannosyltransferase (EC 2.4.1.131). Genes: BDV29DRAFT_192842 (A0A5N5WXY1)
  an alpha-D-Man-(1->3)-[alpha-D-Man-(1->6)]-beta-D-Man-(1->4)-beta-D-GlcNAc-(1->4)-alpha-D-GlcNAc-diphospho-di-trans,poly-cis-dolichol + 2 GDP-alpha-D-mannose = an alpha-D-Man-(1->2)-alpha-D-Man-(1->2)-alpha-D-Man-(1->3)-[alpha-D-Man-(1->6)]-beta-D-Man-(1->4)-beta-D-GlcNAc-(1->4)-alpha-D-GlcNAc-diphospho-di-trans,poly-cis-dolichol + 2 GDP + 2 H(+) [RHEA:29523]
Member: dolichyl-P-Man:Man5GlcNAc2-PP-dolichol alpha-1,3-mannosyltransferase (EC 2.4.1.258). Genes: BDV29DRAFT_162389 (A0A5N5WIP7)
  an alpha-D-Man-(1->2)-alpha-D-Man-(1->2)-alpha-D-Man-(1->3)-[alpha-D-Man-(1->6)]-beta-D-Man-(1->4)-beta-D-GlcNAc-(1->4)-alpha-D-GlcNAc-diphospho-di-trans,poly-cis-dolichol + a di-trans,poly-cis-dolichyl beta-D-mannosyl phosphate = an alpha-D-Man-(1->2)-alpha-D-Man-(1->2)-alpha-D-Man-(1->3)-[alpha-D-Man-(1->3)-alpha-D-Man-(1->6)]-beta-D-Man-(1->4)-beta-D-GlcNAc-(1->4)-alpha-D-GlcNAc-diphospho-di-trans,poly-cis-dolichol + a di-trans,poly-cis-dolichyl phosphate + H(+) [RHEA:29527]
Member: dolichyl-P-Man:Man7GlcNAc2-PP-dolichol alpha-1,6-mannosyltransferase (EC 2.4.1.260). Genes: BDV29DRAFT_187375 (A0A5N5XEJ7)
  an alpha-D-Man-(1->2)-alpha-D-Man-(1->2)-alpha-D-Man-(1->3)-[alpha-D-Man-(1->2)-alpha-D-Man-(1->3)-alpha-D-Man-(1->6)]-beta-D-Man-(1->4)-beta-D-GlcNAc-(1->4)-alpha-D-GlcNAc-diphospho-di-trans,poly-cis-dolichol + a di-trans,poly-cis-dolichyl beta-D-mannosyl phosphate = an alpha-D-Man-(1->2)-alpha-D-Man-(1->2)-alpha-D-Man-(1->3)-[alpha-D-Man-(1->2)-alpha-D-Man-(1->3)-[alpha-D-Man-(1->6)]-alpha-D-Man-(1->6)]-beta-D-Man-(1->4)-beta-D-GlcNAc-(1->4)-alpha-D-GlcNAc-diphospho-di-trans,poly-cis-dolichol + a di-trans,poly-cis-dolichyl phosphate + H(+) [RHEA:29535]
Member: dolichyl-P-Glc:Glc2Man9GlcNAc2-PP-dolichol alpha-1,2-glucosyltransferase (EC 2.4.1.256). Genes: BDV29DRAFT_191438 (A0A5N5X2U8)
  an alpha-D-Glc-(1->3)-alpha-D-Glc-(1->3)-alpha-D-Man-(1->2)-alpha-D-Man-(1->2)-alpha-D-Man-(1->3)-[alpha-D-Man-(1->2)-alpha-D-Man-(1->3)-[alpha-D-Man-(1->2)-alpha-D-Man-(1->6)]-alpha-D-Man-(1->6)]-beta-D-Man-(1->4)-beta-D-GlcNAc-(1->4)-alpha-D-GlcNAc-diphospho-di-trans,poly-cis-dolichol + a di-trans,poly-cis-dolichyl beta-D-glucosyl phosphate = a alpha-D-Glc-(1->2)-alpha-D-Glc-(1->3)-alpha-D-Glc-(1->3)-alpha-D-Man-(1->2)-alpha-D-Man-(1->2)-alpha-D-Man-(1->3)-[alpha-D-Man-(1->2)-alpha-D-Man-(1->3)-[alpha-D-Man-(1->2)-alpha-D-Man-(1->6)]-alpha-D-Man-(1->6)]-beta-D-Man-(1->4)-beta-D-GlcNAc-(1->4)-alpha-D-GlcNAc-diphospho-di-trans,poly-cis-dolichol + a di-trans,poly-cis-dolichyl phosphate + H(+) [RHEA:29543]
Member: dolichyl-P-Glc:Glc1Man9GlcNAc2-PP-dolichol alpha-1,3-glucosyltransferase (EC 2.4.1.265). Genes: BDV29DRAFT_169001 (A0A5N5XAE1)
  an alpha-D-Glc-(1->3)-alpha-D-Man-(1->2)-alpha-D-Man-(1->2)-alpha-D-Man-(1->3)-[alpha-D-Man-(1->2)-alpha-D-Man-(1->3)-[alpha-D-Man-(1->2)-alpha-D-Man-(1->6)]-alpha-D-Man-(1->6)]-beta-D-Man-(1->4)-beta-D-GlcNAc-(1->4)-alpha-D-GlcNAc-diphospho-di-trans,poly-cis-dolichol + a di-trans,poly-cis-dolichyl beta-D-glucosyl phosphate = an alpha-D-Glc-(1->3)-alpha-D-Glc-(1->3)-alpha-D-Man-(1->2)-alpha-D-Man-(1->2)-alpha-D-Man-(1->3)-[alpha-D-Man-(1->2)-alpha-D-Man-(1->3)-[alpha-D-Man-(1->2)-alpha-D-Man-(1->6)]-alpha-D-Man-(1->6)]-beta-D-Man-(1->4)-beta-D-GlcNAc-(1->4)-alpha-D-GlcNAc-diphospho-di-trans,poly-cis-dolichol + a di-trans,poly-cis-dolichyl phosphate + H(+) [RHEA:31307]
Member: ditrans,polycis-polyprenyl diphosphate synthase [(2E,6E)-farnesyl diphosphate specific] (EC 2.5.1.87). Genes: BDV29DRAFT_1201 (A0A5N5XFZ9)
  n isopentenyl diphosphate + (2E,6E)-farnesyl diphosphate = a di-trans,poly-cis-polyprenyl diphosphate + n diphosphate [RHEA:53008]
Member: dolichyl-phosphate-mannose--protein mannosyltransferase (EC 2.4.1.109). Genes: BDV29DRAFT_42136 (A0A5N5WRZ1)
  a di-trans,poly-cis-dolichyl beta-D-mannosyl phosphate + L-threonyl-[protein] = 3-O-(alpha-D-mannosyl)-L-threonyl-[protein] + a di-trans,poly-cis-dolichyl phosphate + H(+) [RHEA:53396]
  a di-trans,poly-cis-dolichyl beta-D-mannosyl phosphate + L-seryl-[protein] = 3-O-(alpha-D-mannosyl)-L-seryl-[protein] + a di-trans,poly-cis-dolichyl phosphate + H(+) [RHEA:17377]
Member: mannosyl-oligosaccharide 1,2-alpha-mannosidase (EC 3.2.1.113). Genes: BDV29DRAFT_37708 (A0A5N5WSZ5)
  N(4)-(alpha-D-Man-(1->2)-alpha-D-Man-(1->2)-alpha-D-Man-(1->3)-[alpha-D-Man-(1->2)-alpha-D-Man-(1->3)-[alpha-D-Man-(1->2)-alpha-D-Man-(1->6)]-alpha-D-Man-(1->6)]-beta-D-Man-(1->4)-beta-D-GlcNAc-(1->4)-beta-D-GlcNAc)-L-asparaginyl-[protein] (N-glucan mannose isomer 9A1,2,3B1,2,3) + 4 H2O = N(4)-(alpha-D-Man-(1->3)-[alpha-D-Man-(1->3)-[alpha-D-Man-(1->6)]-alpha-D-Man-(1->6)]-beta-D-Man-(1->4)-beta-D-GlcNAc-(1->4)-beta-D-GlcNAc)-L-asparaginyl-[protein] (N-glucan mannose isomer 5A1,2) + 4 beta-D-mannose [RHEA:56008]
  N(4)-(alpha-D-Man-(1->2)-alpha-D-Man-(1->2)-alpha-D-Man-(1->3)-[alpha-D-Man-(1->3)-[alpha-D-Man-(1->2)-alpha-D-Man-(1->6)]-alpha-D-Man-(1->6)]-beta-D-Man-(1->4)-beta-D-GlcNAc-(1->4)-beta-D-GlcNAc)-L-asparaginyl-[protein] (N-glucan mannose isomer 8A1,2,3B1,3) + 3 H2O = N(4)-(alpha-D-Man-(1->3)-[alpha-D-Man-(1->3)-[alpha-D-Man-(1->6)]-alpha-D-Man-(1->6)]-beta-D-Man-(1->4)-beta-D-GlcNAc-(1->4)-beta-D-GlcNAc)-L-asparaginyl-[protein] (N-glucan mannose isomer 5A1,2) + 3 beta-D-mannose [RHEA:56028]
Member: mannosyl-oligosaccharide 1,2-alpha-mannosidase (EC 3.2.1.113). Genes: BDV29DRAFT_163449 (A0A5N5WJU9), BDV29DRAFT_54968 (A0A5N5XFL1)
  N(4)-(alpha-D-Man-(1->2)-alpha-D-Man-(1->2)-alpha-D-Man-(1->3)-[alpha-D-Man-(1->3)-[alpha-D-Man-(1->2)-alpha-D-Man-(1->6)]-alpha-D-Man-(1->6)]-beta-D-Man-(1->4)-beta-D-GlcNAc-(1->4)-beta-D-GlcNAc)-L-asparaginyl-[protein] (N-glucan mannose isomer 8A1,2,3B1,3) + 3 H2O = N(4)-(alpha-D-Man-(1->3)-[alpha-D-Man-(1->3)-[alpha-D-Man-(1->6)]-alpha-D-Man-(1->6)]-beta-D-Man-(1->4)-beta-D-GlcNAc-(1->4)-beta-D-GlcNAc)-L-asparaginyl-[protein] (N-glucan mannose isomer 5A1,2) + 3 beta-D-mannose [RHEA:56028]
  N(4)-(alpha-D-Man-(1->2)-alpha-D-Man-(1->2)-alpha-D-Man-(1->3)-[alpha-D-Man-(1->2)-alpha-D-Man-(1->3)-[alpha-D-Man-(1->2)-alpha-D-Man-(1->6)]-alpha-D-Man-(1->6)]-beta-D-Man-(1->4)-beta-D-GlcNAc-(1->4)-beta-D-GlcNAc)-L-asparaginyl-[protein] (N-glucan mannose isomer 9A1,2,3B1,2,3) + 4 H2O = N(4)-(alpha-D-Man-(1->3)-[alpha-D-Man-(1->3)-[alpha-D-Man-(1->6)]-alpha-D-Man-(1->6)]-beta-D-Man-(1->4)-beta-D-GlcNAc-(1->4)-beta-D-GlcNAc)-L-asparaginyl-[protein] (N-glucan mannose isomer 5A1,2) + 4 beta-D-mannose [RHEA:56008]
Member: polyprenal reductase (EC 1.3.1.94). Genes: BDV29DRAFT_162479 (A0A5N5WII4)
  a di-trans,poly-cis-dolichal + NADP(+) = a di-trans,poly-cis-polyprenal + NADPH + H(+) [RHEA:80727]
Other members. Genes: BDV29DRAFT_181580 (A0A5N5WS55), BDV29DRAFT_197873 (A0A5N5WSF1), BDV29DRAFT_7054 (A0A5N5WV13), BDV29DRAFT_159754 (A0A5N5WVJ6), BDV29DRAFT_192118 (A0A5N5WX95), BDV29DRAFT_138465 (A0A5N5WXW0), BDV29DRAFT_174036 (A0A5N5X298), BDV29DRAFT_173516 (A0A5N5X3H5), BDV29DRAFT_172097 (A0A5N5X5P7), BDV29DRAFT_190538 (A0A5N5X6M0), BDV29DRAFT_188639 (A0A5N5XA18), BDV29DRAFT_10118 (A0A5N5XC93)

Pathway: protein glycosylation (protein modification) in Aspergillus leporis.
